Gluconeogenesis in Inhella crocodyli

Class: Carbohydrate biosynthesis. Proteins placed by automatic annotation (unreviewed entries).

Member: phosphoenolpyruvate carboxykinase (GTP) (EC 4.1.1.32). Genes: pckG (EOD73_11950, A0A3S2UUA4)
  oxaloacetate + GTP = phosphoenolpyruvate + GDP + CO2 [RHEA:10388]
Member: pyruvate, water dikinase (EC 2.7.9.2). Genes: EOD73_00245 (A0A3S2UGY1)
  pyruvate + ATP + H2O = phosphoenolpyruvate + AMP + phosphate + 2 H(+) [RHEA:11364]
Member: glucose-6-phosphate isomerase (EC 5.3.1.9). Genes: pgi (EOD73_10055, A0A3S2UHX5)
  alpha-D-glucose 6-phosphate = beta-D-fructose 6-phosphate [RHEA:11816]
Member: triose-phosphate isomerase (EC 5.3.1.1). Genes: tpiA (EOD73_02930, A0A437LRZ4)
  D-glyceraldehyde 3-phosphate = dihydroxyacetone phosphate [RHEA:18585]
